Solute transport > carrier-mediated transport > APC superfamily > APC family
Solanum lycopersicum, MapMan bin assignment (MapMan store resource 539)

Identifier: 24.2.3.5
Parent bin: Solute transport > carrier-mediated transport > APC superfamily
Child terms with annotated genes: Solute transport > carrier-mediated transport > APC superfamily > APC family > amino acid transporter (LAT) (9); Solute transport > carrier-mediated transport > APC superfamily > APC family > cationic amino acid transporter (CAT) (10)

Solute transport > carrier-mediated transport > APC superfamily > APC family > amino acid transporter (LAT) (9):
- LOC101246771 (probable polyamine transporter At1g31830)
- LOC101247639 (probable polyamine transporter At1g31830)
- LOC101255842 (probable polyamine transporter At3g19553)
- LOC101256208 (probable polyamine transporter At1g31830)
- LOC101258402 (probable polyamine transporter At3g13620)
- LOC138337023 (probable polyamine transporter At1g31830)
- Solyc01g005900
- Solyc01g005920
- Solyc09g092420

Solute transport > carrier-mediated transport > APC superfamily > APC family > cationic amino acid transporter (CAT) (10):
LOC101253448 LOC101268038 LOC101245518 LOC101267094 LOC101262779 LOC101262876 Solyc08g077820 LOC101263477 LOC101244565 Solyc02g081850
